UMP biosynthesis via salvage pathway in Halomonas organivorans

Class: Pyrimidine metabolism. Proteins placed by automatic annotation (unreviewed entries).

Sub-pathway: UMP from uracil
Step 1 of 1: uracil phosphoribosyltransferase (EC 2.4.2.9). Genes: upp (FHR96_001509, A0A7W5G507)
  UMP + diphosphate = 5-phospho-alpha-D-ribose 1-diphosphate + uracil [RHEA:13017]
